Methane metabolism - Thermococcus piezophilus
KEGG pathway tpie00680
Organism: Thermococcus piezophilus (Prokaryotes > Archaea > Methanobacteriota > Thermococcus)
Derived from the reference map by orthology, which does not show that the pathway is active here.
Class: Metabolism > Energy metabolism

Methane is metabolized principally by methanotrophs and methanogens in the global carbon cycle. Methanotrophs consume methane as the only source of carbon, while methanogens produce methane as a metabolic byproduct. Methylotrophs, which are microorganisms that can obtain energy for growth by oxidizing one-carbon compounds, such as methanol and methane, are situated between methanotrophs and methanogens. Methanogens can obtain energy for growth by converting a limited number of substrates to methane under anaerobic conditions. Three types of methanogenic pathways are known: CO2 to methane, methanol to methane, and acetate to methane. Methanogens use 2-mercaptoethanesulfonate (CoM; coenzyme M) as the terminal methyl carrier in methanogenesis and have four enzymes for CoM biosynthesis. Coenzyme B-Coenzyme M heterodisulfide reductase (Hdr), requiring for the final reaction steps of methanogenic pathway, is divided into two types: cytoplasmic HdrABC in most methanogens and membrane-bound HdrED in Methanosarcina species. In methanotrophs and methyltrophs methane is oxidized to form formaldehyde, which is at the diverging point for further oxidation to CO2 for energy source and assimilation for biosynthesis. There are three pathways that convert formaldehyde to C2 or C3 compounds: serine pathway, ribulose monophosphate pathway, and xylulose monophosphate pathway. The first two pathways are found in prokaryotes and the third is found in yeast. As a special case of methylotrophs, various amines can be used as carbon sources in trimethylamine metabolism.

Serine biosynthesis, glycerate-3P => serine (module M00020, complete in this genome):
1) 3-Phospho-D-glycerate => 3-Phosphonooxypyruvate. 3-Phospho-D-glycerate + NAD+ <=> 3-Phosphonooxypyruvate + NADH + H+ (R01513, EC 1.1.1.95). Catalysed by D-3-phosphoglycerate dehydrogenase / 2-oxoglutarate reductase: A7C91_04975.
2) 3-Phosphonooxypyruvate => O-Phospho-L-serine. O-Phospho-L-serine + 2-Oxoglutarate <=> 3-Phosphonooxypyruvate + L-Glutamate (R04173, EC 2.6.1.52). Catalysed by phosphoserine transaminase: A7C91_06230.
3) O-Phospho-L-serine => L-Serine. O-Phospho-L-serine + H2O <=> L-Serine + Orthophosphate (R00582, EC 3.1.3.3). Catalysed by phosphoserine phosphatase: A7C91_01235, A7C91_01310.

Further reactions:
  Glycine => L-Serine. 5,10-Methylenetetrahydrofolate + Glycine + H2O <=> Tetrahydrofolate + L-Serine (R00945, EC 2.1.2.1). Catalysed by glycine hydroxymethyltransferase: A7C91_10280.
  2-Phospho-D-glycerate <=> Phosphoenolpyruvate. 2-Phospho-D-glycerate <=> Phosphoenolpyruvate + H2O (R00658, EC 4.2.1.11). Catalysed by enolase 1/2/3: A7C91_04095, A7C91_06495.
  Coenzyme M 7-mercaptoheptanoylthreonine-phosphate heterodisulfide => Coenzyme B + Coenzyme M. Coenzyme B + Coenzyme M + 2 Reduced ferredoxin + 2 CO2 + 2 H+ <=> Coenzyme M 7-mercaptoheptanoylthreonine-phosphate heterodisulfide + 2 Oxidized ferredoxin + 2 Formate (R11944, EC 1.8.98.6). Catalysed by formate dehydrogenase (coenzyme F420) alpha subunit: A7C91_04320, A7C91_06945, A7C91_08750.
  Acetate <=> Acetyl-CoA. ATP + Acetate + CoA <=> AMP + Diphosphate + Acetyl-CoA (R00235, EC 6.2.1.1). Catalysed by acetyl-CoA synthetase: A7C91_04870.
  L-Tyrosine => Tyramine. L-Tyrosine <=> Tyramine + CO2 (R00736, EC 4.1.1.25). Catalysed by tyrosine decarboxylase / aspartate 1-decarboxylase: A7C91_03515.
  Glycerone phosphate <=> D-Fructose 1,6-bisphosphate. D-Fructose 1,6-bisphosphate <=> Glycerone phosphate + D-Glyceraldehyde 3-phosphate (R01068, EC 4.1.2.13). Catalysed by fructose 1,6-bisphosphate aldolase/phosphatase: A7C91_04785; fructose-bisphosphate aldolase, class I: A7C91_00060.
  D-Fructose 1,6-bisphosphate => D-Fructose 6-phosphate. D-Fructose 1,6-bisphosphate + H2O <=> D-Fructose 6-phosphate + Orthophosphate (R00762, EC 3.1.3.11). Catalysed by fructose 1,6-bisphosphate aldolase/phosphatase: A7C91_04785.
  D-Ribulose 5-phosphate + Formaldehyde <=> D-arabino-Hex-3-ulose 6-phosphate (R05338, EC 4.1.2.43). Catalysed by 3-hexulose-6-phosphate synthase / 6-phospho-3-hexuloisomerase: A7C91_07685.
  D-arabino-Hex-3-ulose 6-phosphate <=> D-Fructose 6-phosphate (R05339, EC 5.3.1.27). Catalysed by 3-hexulose-6-phosphate synthase / 6-phospho-3-hexuloisomerase: A7C91_07685.
  L-Serine => 5,10-Methylenetetrahydromethanopterin. L-Serine + 5,6,7,8-Tetrahydromethanopterin <=> 5,10-Methylenetetrahydromethanopterin + Glycine + H2O (R09099, EC 2.1.2.1). Catalysed by glycine hydroxymethyltransferase: A7C91_10280.
  2-Phospho-D-glycerate <=> 3-Phospho-D-glycerate (R01518, EC 5.4.2.12). Catalysed by 2,3-bisphosphoglycerate-independent phosphoglycerate mutase: A7C91_08225.
  Formate => CO2. Formate + NAD+ <=> H+ + CO2 + NADH (R00519, EC 1.17.1.9). Catalysed by formate dehydrogenase iron-sulfur subunit: A7C91_06950, A7C91_08755.
  Formate => CO2. Formate + Coenzyme F420 <=> CO2 + Reduced coenzyme F420 (R10797, EC 1.17.98.3). Catalysed by formate dehydrogenase (coenzyme F420) alpha subunit: A7C91_04320, A7C91_06945, A7C91_08750.
  Acetyl-CoA => Pyruvate. 2 Reduced ferredoxin + Acetyl-CoA + CO2 + 2 H+ <=> 2 Oxidized ferredoxin + Pyruvate + CoA (R01196, EC 1.2.7.1). Catalysed by pyruvate ferredoxin oxidoreductase alpha subunit: porA (A7C91_04885); pyruvate ferredoxin oxidoreductase beta subunit: A7C91_04880; pyruvate ferredoxin oxidoreductase delta subunit: porD (A7C91_04890); 2-oxoisovalerate/pyruvate ferredoxin oxidoreductase gamma subunit: A7C91_04910.
  Pyruvate => Phosphoenolpyruvate. ATP + Pyruvate + H2O <=> AMP + Phosphoenolpyruvate + Orthophosphate (R00199, EC 2.7.9.2). Catalysed by pyruvate, water dikinase: A7C91_06825.
  Coenzyme F420 => Reduced coenzyme F420. Coenzyme F420 + Hydrogen <=> Reduced coenzyme F420 (R03025, EC 1.12.98.1). Catalysed by coenzyme F420 hydrogenase subunit alpha: A7C91_04340; coenzyme F420 hydrogenase subunit beta: A7C91_04330; coenzyme F420 hydrogenase subunit gamma: A7C91_04335.

Compounds on the reference map, across all species:
CO2; Pyruvate; Acetyl-CoA; Acetate; Oxaloacetate; Glycine; Glyoxylate; Formate; L-Serine; Formaldehyde; Phosphoenolpyruvate; L-Tyrosine; D-Fructose 6-phosphate; Tetrahydrofolate; Glycerone phosphate; D-Glyceraldehyde 3-phosphate; Methanol; 5,10-Methylenetetrahydrofolate; (S)-Malate; Hydroxypyruvate; Glycerone; 3-Phospho-D-glycerate; D-Ribulose 5-phosphate; Methylamine; Acetyl phosphate; D-Xylulose 5-phosphate; CO; D-Glycerate; 2-Oxoadipate; D-Fructose 1,6-bisphosphate; Tyramine; Dimethylamine; Trimethylamine; Sulfoacetaldehyde; 2-Phospho-D-glycerate; Methanofuran; Coenzyme F420; Formylmethanofuran; O-Phospho-L-serine; S-Formylglutathione; N-Methyl-L-glutamate; Reduced coenzyme F420; Trimethylamine N-oxide; 5,6,7,8-Tetrahydromethanopterin; 5-Formyl-5,6,7,8-tetrahydromethanopterin; Methane; 3-Phosphonooxypyruvate; Coenzyme M; 2-(Methylthio)ethanesulfonate; 5,10-Methenyltetrahydromethanopterin; L-Malyl-CoA; 5,10-Methylenetetrahydromethanopterin; 5-Methyl-5,6,7,8-tetrahydromethanopterin; Coenzyme B; 5-Amino-6-(1-D-ribitylamino)uracil; Coenzyme M 7-mercaptoheptanoylthreonine-phosphate heterodisulfide; 3-Sulfopyruvate; D-arabino-Hex-3-ulose 6-phosphate; (2R)-O-Phospho-3-sulfolactate; (2R)-3-Sulfolactate; S-(Hydroxymethyl)glutathione; (R)-(Homo)2-citrate; 2-Oxopimelate; 2-Oxosuberate; 7-Oxoheptanoic acid; 7-Mercaptoheptanoic acid; 7-Mercaptoheptanoylthreonine; (-)-threo-Iso(homo)2-citrate; (R)-(Homo)3-citrate; (-)-threo-Iso(homo)3-citrate; 5-Methyl-H4SPT; Tetrahydrosarcinapterin; Coenzyme F420-3; Coenzyme F420-1; Coenzyme F420-0; 7,8-Didemethyl-8-hydroxy-5-deazariboflavin; (2S)-Lactyl-2-diphospho-5'-guanosine; (2S)-2-Phospholactate; cis-(Homo)2-aconitate; cis-(Homo)3-aconitate; gamma-Glutamyltyramine; (5-Formylfuran-3-yl)methyl phosphate; [5-(Aminomethyl)furan-3-yl]methyl phosphate; [5-(Aminomethyl)furan-3-yl]methyl diphosphate; (4-{4-[2-(gamma-L-Glutamylamino)ethyl]phenoxymethyl}furan-2-yl)methanamine; 5-Amino-5-(4-hydroxybenzyl)-6-(D-ribitylimino)-5,6-dihydrouracil; Dehydro coenzyme F420-0; Enolpyruvoyl-2-diphospho-5'-guanosine

Modules complete in this genome:
  Serine biosynthesis, glycerate-3P => serine (M00020)

Related pathways:
  Glycolysis / Gluconeogenesis; Pentose phosphate pathway; Glycine, serine and threonine metabolism; Lysine biosynthesis; Glyoxylate and dicarboxylate metabolism; Other carbon fixation pathways; Riboflavin metabolism; Folate biosynthesis; Nitrogen metabolism; Sulfur metabolism
